beta-Lactam resistance - Kitasatospora hibisci
KEGG pathway knb01501
Organism: Kitasatospora hibisci (Prokaryotes > Bacteria > Actinomycetota > Kitasatospora)
Derived from the reference map by orthology, which does not show that the pathway is active here.
Only part of this genome's gene assignments is listed here.
Class: Human Diseases > Drug resistance: antimicrobial

The beta-lactam antibiotics are the most widely used group of antibiotics, which exert their effect by interfering with the structural crosslinking of peptidoglycans in bacterial cell walls. Over the past decades, a rapid increase in the number of beta-lactam-resistant clinical isolates is observed. Bacterial resistance to beta-lactam antibiotics can be achieved by any of the following strategies: producing inactivating enzymes called beta-lactamases, altering the beta-lactam targets of penicillin-binding proteins (PBPs), reducing transport of beta-lactams into the periplasmic space via changes in porins, and using the mechanisms for exclusion of beta-lactams by way of efflux pumps. Resistance may result from intrinsic properties of organisms, through gene mutations, and through plasmid- and transposon-specified genes.

## Interactions and regulation (reference wiring, genes placed by orthology)
bla inhibits beta-Lactam antibiotics.
beta-Lactam antibiotics inhibits mrdA.
beta-Lactam antibiotics indirectly activates ACF9IK_13880 [oppC] group (ACF9IK_13880 [oppC], ACF9IK_13905 [oppC], ACF9IK_13930 [oppC], ACF9IK_13870 [oppF], ACF9IK_13920 [oppF]).

## Genes
mrdA (ACF9IK_24295): penicillin-binding protein 2 [K05515; EC 3.4.16.4]
ACF9IK_13870: ABC transporter ATP-binding protein [K10823]
ACF9IK_13920: ABC transporter ATP-binding protein [K10823]
ACF9IK_13880: ABC transporter permease [K15582]
ACF9IK_13905: ABC transporter permease [K15582]
ACF9IK_13930: ABC transporter permease [K15582]
bla (ACF9IK_34770): beta-lactamase class A [K17836; EC 3.5.2.6]
